# Folate biosynthesis - Brucella ceti TE28753-12
KEGG pathway bcee00790
Organism: Brucella ceti TE28753-12 (Prokaryotes > Bacteria > Alphaproteobacteria > Brucella)
The steps and any description are KEGG's general ones. This genome's genes are matched to them by orthology.
Only part of this genome's gene assignments is listed here.
Class: Metabolism > Metabolism of cofactors and vitamins

[Tetrahydrofolate biosynthesis, GTP => THF (module M00126, complete in this genome)]
1) GTP => Formamidopyrimidine nucleoside triphosphate. GTP + H2O <=> Formamidopyrimidine nucleoside triphosphate (R00428, EC 3.5.4.16). Catalysed by GTP cyclohydrolase IA: V568_101016.
2) Formamidopyrimidine nucleoside triphosphate => 2,5-Diaminopyrimidine nucleoside triphosphate. Formamidopyrimidine nucleoside triphosphate + H2O <=> 2,5-Diaminopyrimidine nucleoside triphosphate + Formate (R05046, EC 3.5.4.16). Catalysed by GTP cyclohydrolase IA: V568_101016.
3) 2,5-Diaminopyrimidine nucleoside triphosphate <=> 2,5-Diamino-6-(5'-triphosphoryl-3',4'-trihydroxy-2'-oxopentyl)-amino-4-oxopyrimidine (R05048, EC 3.5.4.16). Catalysed by GTP cyclohydrolase IA: V568_101016.
4) 2,5-Diamino-6-(5'-triphosphoryl-3',4'-trihydroxy-2'-oxopentyl)-amino-4-oxopyrimidine => 7,8-Dihydroneopterin 3'-triphosphate. 7,8-Dihydroneopterin 3'-triphosphate + H2O <=> 2,5-Diamino-6-(5'-triphosphoryl-3',4'-trihydroxy-2'-oxopentyl)-amino-4-oxopyrimidine (R04639, EC 3.5.4.16). Catalysed by GTP cyclohydrolase IA: V568_101016.
5) 7,8-Dihydroneopterin 3'-triphosphate => Dihydroneopterin phosphate. Reaction R04638.
6) Dihydroneopterin phosphate => 7,8-Dihydroneopterin. Reaction R04621.
- Alternative to steps 5-6: 7,8-Dihydroneopterin 3'-triphosphate => 7,8-Dihydroneopterin. 7,8-Dihydroneopterin 3'-triphosphate + 3 H2O <=> 7,8-Dihydroneopterin + 3 Orthophosphate (R04620, EC 3.1.3.1). Catalysed by alkaline phosphatase: V568_100880.
7) 7,8-Dihydroneopterin => 6-(Hydroxymethyl)-7,8-dihydropterin. 7,8-Dihydroneopterin <=> Glycolaldehyde + 6-(Hydroxymethyl)-7,8-dihydropterin (R03504, EC 4.1.2.25). Catalysed by 7,8-dihydroneopterin aldolase/epimerase/oxygenase: V568_101071.
8) 6-(Hydroxymethyl)-7,8-dihydropterin => 6-Hydroxymethyl-7,8-dihydropterin diphosphate. ATP + 6-(Hydroxymethyl)-7,8-dihydropterin <=> AMP + 6-Hydroxymethyl-7,8-dihydropterin diphosphate (R03503, EC 2.7.6.3). Catalysed by 2-amino-4-hydroxy-6-hydroxymethyldihydropteridine diphosphokinase: V568_101070.
9) From the product of step 7: 6-(Hydroxymethyl)-7,8-dihydropterin => Dihydropteroate. 6-(Hydroxymethyl)-7,8-dihydropterin + 4-Aminobenzoate <=> Dihydropteroate + H2O (R03066, EC 2.5.1.15). Catalysed by dihydropteroate synthase: V568_101072.
10) From the product of step 8: 6-Hydroxymethyl-7,8-dihydropterin diphosphate => Dihydropteroate. 6-Hydroxymethyl-7,8-dihydropterin diphosphate + 4-Aminobenzoate <=> Diphosphate + Dihydropteroate (R03067, EC 2.5.1.15). Catalysed by dihydropteroate synthase: V568_101072.
11) Dihydropteroate => Dihydrofolate. ATP + Dihydropteroate + L-Glutamate <=> ADP + Orthophosphate + Dihydrofolate (R02237, EC 6.3.2.12, 6.3.2.17). Catalysed by dihydrofolate synthase / folylpolyglutamate synthase: V568_102296.
12) Dihydrofolate <=> Tetrahydrofolate. Tetrahydrofolate + NAD+ <=> Dihydrofolate + NADH + H+ (R00936, EC 1.5.1.3). Catalysed by dihydrofolate reductase: V568_100671. Alternatively: Tetrahydrofolate + NADP+ <=> Dihydrofolate + NADPH + H+ (R00939, EC 1.5.1.3). Catalysed by dihydrofolate reductase: V568_100671.

[PreQ1 biosynthesis, GTP => 7-Aminomethyl-7-deazaguanine (module M00988, complete in this genome)]
1) GTP => Formamidopyrimidine nucleoside triphosphate. Reaction R00428 (V568_101016), as in step 1 of module M00126.
2) Formamidopyrimidine nucleoside triphosphate => 2,5-Diaminopyrimidine nucleoside triphosphate. Reaction R05046 (V568_101016), as in step 2 of module M00126.
3) 2,5-Diaminopyrimidine nucleoside triphosphate => 2,5-Diamino-6-(5'-triphosphoryl-3',4'-trihydroxy-2'-oxopentyl)-amino-4-oxopyrimidine. Reaction R05048 (V568_101016), as in step 3 of module M00126.
4) 2,5-Diamino-6-(5'-triphosphoryl-3',4'-trihydroxy-2'-oxopentyl)-amino-4-oxopyrimidine => 7,8-Dihydroneopterin 3'-triphosphate. Reaction R04639 (V568_101016), as in step 4 of module M00126.
5) 7,8-Dihydroneopterin 3'-triphosphate => 6-Carboxy-5,6,7,8-tetrahydropterin. 7,8-Dihydroneopterin 3'-triphosphate + H2O <=> 6-Carboxy-5,6,7,8-tetrahydropterin + Acetaldehyde + Triphosphate (R09959, EC 4.1.2.50). Catalysed by 6-pyruvoyltetrahydropterin/6-carboxytetrahydropterin synthase: V568_100099.
6) 6-Carboxy-5,6,7,8-tetrahydropterin => 7-Carboxy-7-carbaguanine. 6-Carboxy-5,6,7,8-tetrahydropterin <=> 7-Carboxy-7-carbaguanine + Ammonia (R10002, EC 4.3.99.3). Catalysed by 7-carboxy-7-deazaguanine synthase: V568_100098.
7) 7-Carboxy-7-carbaguanine => 7-Cyano-7-carbaguanine. 2 ATP + Ammonia + 7-Carboxy-7-carbaguanine <=> 2 AMP + 2 Diphosphate + 7-Cyano-7-carbaguanine (R09978, EC 6.3.4.20). Catalysed by 7-cyano-7-deazaguanine synthase: V568_100100.
8) 7-Cyano-7-carbaguanine => 7-Aminomethyl-7-carbaguanine. 7-Aminomethyl-7-carbaguanine + 2 NADP+ <=> 7-Cyano-7-carbaguanine + 2 NADPH + 2 H+ (R07605, EC 1.7.1.13). Catalysed by 7-cyano-7-deazaguanine reductase: V568_100895.

[Molybdenum cofactor biosynthesis, GTP => molybdenum cofactor (module M00880, partly present)]
1) GTP => (8S)-3',8-Cyclo-7,8-dihydroguanosine 5'-triphosphate. GTP + S-Adenosyl-L-methionine + Reduced acceptor <=> (8S)-3',8-Cyclo-7,8-dihydroguanosine 5'-triphosphate + 5'-Deoxyadenosine + L-Methionine + Acceptor (R09394, EC 4.1.99.22). Catalysed by GTP 3',8-cyclase: V568_101149.
2) (8S)-3',8-Cyclo-7,8-dihydroguanosine 5'-triphosphate => Precursor Z. Reaction R11372.
3) Precursor Z => Molybdopterin. Precursor Z + 2 Thiocarboxy-[sulfur-carrier protein] <=> Molybdopterin + 2 Sulfur-carrier protein (R09395, EC 2.8.1.12). Catalysed by molybdopterin synthase catalytic subunit: V568_101431.
4) Molybdopterin => Adenylated molybdopterin. ATP + Molybdopterin <=> Diphosphate + Adenylated molybdopterin (R09726, EC 2.7.7.75). Catalysed by molybdopterin adenylyltransferase: V568_200865.
5) Adenylated molybdopterin => Molybdoenzyme molybdenum cofactor. Adenylated molybdopterin + Molybdate <=> Molybdoenzyme molybdenum cofactor + AMP + H2O (R09735, EC 2.10.1.1). Catalysed by molybdopterin molybdotransferase: V568_100936.

[Further reactions]
- GTP => 2,5-Diamino-6-(5-phospho-D-ribosylamino)pyrimidin-4(3H)-one. GTP + 4 H2O <=> Formate + 2,5-Diamino-6-(5-phospho-D-ribosylamino)pyrimidin-4(3H)-one + 2 Orthophosphate (R00425, EC 3.5.4.25). Catalysed by 3,4-dihydroxy 2-butanone 4-phosphate synthase / GTP cyclohydrolase II: V568_101716.
- 7,8-Dihydroneopterin 3'-triphosphate => 6-Pyruvoyltetrahydropterin. 7,8-Dihydroneopterin 3'-triphosphate <=> 6-Pyruvoyltetrahydropterin + Triphosphate (R04286, EC 4.2.3.12). Catalysed by 6-pyruvoyltetrahydropterin/6-carboxytetrahydropterin synthase: V568_100099.
- 7,8-Dihydroneopterin => 7,8-Dihydroxanthopterin. 7,8-Dihydroneopterin + Oxygen <=> 7,8-Dihydroxanthopterin + Formate + Glycolaldehyde (R11037, EC 1.13.11.81). Catalysed by 7,8-dihydroneopterin aldolase/epimerase/oxygenase: V568_101071.
- 7,8-Dihydroneopterin <=> 7,8-Dihydromonapterin (R11073, EC 5.1.99.8). Catalysed by 7,8-dihydroneopterin aldolase/epimerase/oxygenase: V568_101071.
- Dihydrofolate <=> Folate. Dihydrofolate + NAD+ <=> Folate + NADH + H+ (R02235, EC 1.5.1.3). Catalysed by dihydrofolate reductase: V568_100671.
- Folate => Tetrahydrofolate. Tetrahydrofolate + 2 NAD+ <=> Folate + 2 NADH + 2 H+ (R00937, EC 1.5.1.3). Catalysed by dihydrofolate reductase: V568_100671.
- Tetrahydrofolate <=> THF-L-glutamate. ATP + Tetrahydrofolate + L-Glutamate <=> ADP + Orthophosphate + THF-L-glutamate (R00942, EC 6.3.2.17). Catalysed by dihydrofolate synthase / folylpolyglutamate synthase: V568_102296.
- Folate => Tetrahydrofolate. Tetrahydrofolate + 2 NADP+ <=> Folate + 2 NADPH + 2 H+ (R00940, EC 1.5.1.3). Catalysed by dihydrofolate reductase: V568_100671.
- Dihydrofolate <=> Folate. Dihydrofolate + NADP+ <=> Folate + NADPH + H+ (R02236, EC 1.5.1.3). Catalysed by dihydrofolate reductase: V568_100671.
- 7,8-Dihydrobiopterin => Tetrahydrobiopterin. Tetrahydrobiopterin + NADP+ <=> 7,8-Dihydrobiopterin + NADPH + H+ (R11765, EC 1.5.1.3). Catalysed by dihydrofolate reductase: V568_100671.
- Molybdoenzyme molybdenum cofactor => Guanylyl molybdenum cofactor. Molybdoenzyme molybdenum cofactor + GTP <=> Guanylyl molybdenum cofactor + Diphosphate (R11581, EC 2.7.7.77). Catalysed by molybdenum cofactor guanylyltransferase: V568_101150.
- Chorismate => 4-Amino-4-deoxychorismate. Chorismate + L-Glutamine <=> 4-Amino-4-deoxychorismate + L-Glutamate (R01716, EC 2.6.1.85). Catalysed by para-aminobenzoate synthetase component I: V568_200015.
- THF-polyglutamate <=> THF-polyglutamate. ATP + THF-polyglutamate(n) + L-Glutamate <=> ADP + Orthophosphate + THF-polyglutamate(n+1) (R04241, EC 6.3.2.17). Catalysed by dihydrofolate synthase / folylpolyglutamate synthase: V568_102296.

[Modules complete in this genome]
- Tetrahydrofolate biosynthesis, GTP => THF (M00126)
- PreQ1 biosynthesis, GTP => 7-Aminomethyl-7-deazaguanine (M00988)
